A KEGG organism pathway
Organism: Euwallacea fornicatus (polyphagous shot-hole borer) (Eukaryotes > Animals > Insects > Coleoptera)
Derived from the reference map by orthology, which does not show that the pathway is active here.
Only part of this genome's gene assignments is listed here.

Reactions:
* Malonyl-[acp] methyl ester => 3-Ketoglutaryl-[acp] methyl ester. Malonyl-[acp] methyl ester + Malonyl-[acyl-carrier protein] <=> 3-Ketoglutaryl-[acp] methyl ester + CO2 + Acyl-carrier protein (R10115, EC 2.3.1.179). Catalysed by 3-oxoacyl-[acyl-carrier-protein] synthase II: 136349594.
* Glutaryl-[acp] methyl ester => 3-Ketopimeloyl-[acp] methyl ester. Glutaryl-[acp] methyl ester + Malonyl-[acyl-carrier protein] <=> 3-Ketopimeloyl-[acp] methyl ester + CO2 + Acyl-carrier protein (R10119, EC 2.3.1.179). Catalysed by 3-oxoacyl-[acyl-carrier-protein] synthase II: 136349594.
* Biotin => Biotinyl-5'-AMP. ATP + Biotin <=> Diphosphate + Biotinyl-5'-AMP (R01074, EC 6.3.4.10, 6.3.4.11, 6.3.4.15, 6.3.4.9). Catalysed by biotin---protein ligase: Hcs (136342532).
* Biotinyl-5'-AMP => Holo-[carboxylase]. Biotinyl-5'-AMP + Apo-[carboxylase] <=> AMP + Holo-[carboxylase] (R05145, EC 6.3.4.10, 6.3.4.11, 6.3.4.15, 6.3.4.9). Catalysed by biotin---protein ligase: Hcs.

Name of this pathway: Biotin metabolism - Euwallacea fornicatus (polyphagous shot-hole borer)
KEGG pathway efor00780
Class: Metabolism > Metabolism of cofactors and vitamins

Biotin (vitamin H or vitamin B7) is the essential cofactor of biotin-dependent carboxylases, such as pyruvate carboxylase and acetyl-CoA carboxylase. Mammals cannot synthesize biotin, while in bacteria, fungi, and plants it is synthesized from pimelate thioester through different pathways. In E. coli and many organisms, pimelate thioester is derived from malonyl-ACP. The pathway starts with the methylation to malonyl-ACP methyl ester, followed by the fatty acid chain elongation cycle to form pimeloyl-ACP methyl ester, which is then demethylated to form pimeloyl-ACP. Pimeloyl-ACP is converted to biotin through the final four steps in the biotin bicyclic ring assembly, which are conserved among biotin-producing organisms. In B. subtilis, biotin is derived from pimeloyl-ACP formed by oxidative cleavage of long-chain acyl-ACPs. Some bacteria synthesize biotin from pimeloyl-CoA derived from pimelate. Biotin is covalently attached to biotin-dependent carboxylase by biotin protein ligase, also known as holocarboxylase synthase in mammals, to form an active holocarboxylase. After degradation of the biotinylated carboxylase into biocytin, it is further degraded by biotinidase to release free biotin, which is recycled in holocarboxylase synthesis. Biotin is catabolized by beta-oxidation of the valeric acid side chain or oxidation of sulfur in the heterocyclic ring.
